Organism: Trifolium pratense
Source: MapMan bin assignment (PLAZA 5.0)

Genes assigned to this bin (3):
- TPR.G12710
- TPR.G25463
- TPR.G28498

MapMan bin: Phytohormone action > auxin > perception and signal transduction > signal mediator (ARF7/ARF19)
Identifier: 11.2.2.4
Parent bin: Phytohormone action > auxin > perception and signal transduction
